IMP biosynthesis via de novo pathway in Daejeonella rubra

Class: Purine metabolism. Proteins placed by automatic annotation (unreviewed entries).

Sub-pathway: IMP from 5-formamido-1-(5-phospho-D-ribosyl)imidazole-4-carboxamide
Step 1 of 1: IMP cyclohydrolase (EC 3.5.4.10); phosphoribosylaminoimidazolecarboxamide formyltransferase (EC 2.1.2.3). Genes: purH (SAMN05421813_11274, A0A1G9TAB8)
  IMP + H2O = 5-formamido-1-(5-phospho-D-ribosyl)imidazole-4-carboxamide [RHEA:18445]
  (6R)-10-formyltetrahydrofolate + 5-amino-1-(5-phospho-beta-D-ribosyl)imidazole-4-carboxamide = 5-formamido-1-(5-phospho-D-ribosyl)imidazole-4-carboxamide + (6S)-5,6,7,8-tetrahydrofolate [RHEA:22192]

Sub-pathway: N(1)-(5-phospho-D-ribosyl)glycinamide from 5-phospho-alpha-D-ribose 1-diphosphate
Step 2 of 2: phosphoribosylamine--glycine ligase (EC 6.3.4.13). Genes: purD (SAMN05421813_1445, A0A1G9YSL8)
  5-phospho-beta-D-ribosylamine + glycine + ATP = N(1)-(5-phospho-beta-D-ribosyl)glycinamide + ADP + phosphate + H(+) [RHEA:17453]

Sub-pathway: N(2)-formyl-N(1)-(5-phospho-D-ribosyl)glycinamide from N(1)-(5-phospho-D-ribosyl)glycinamide (10-formyl THF route)
Step 1 of 1: phosphoribosylglycinamide formyltransferase 1 (EC 2.1.2.2). Genes: purN (SAMN05421813_11275, A0A1G9TAE5)
  N(1)-(5-phospho-beta-D-ribosyl)glycinamide + (6R)-10-formyltetrahydrofolate = N(2)-formyl-N(1)-(5-phospho-beta-D-ribosyl)glycinamide + (6S)-5,6,7,8-tetrahydrofolate + H(+) [RHEA:15053]

Sub-pathway: 5-amino-1-(5-phospho-D-ribosyl)imidazole from N(2)-formyl-N(1)-(5-phospho-D-ribosyl)glycinamide
Step 1 of 2: phosphoribosylformylglycinamidine synthase (EC 6.3.5.3). Genes: purL (SAMN05421813_10691, A0A1G9QN18)
  N(2)-formyl-N(1)-(5-phospho-beta-D-ribosyl)glycinamide + L-glutamine + ATP + H2O = 2-formamido-N(1)-(5-O-phospho-beta-D-ribosyl)acetamidine + L-glutamate + ADP + phosphate + H(+) [RHEA:17129]
Step 2 of 2: phosphoribosylformylglycinamidine cyclo-ligase (EC 6.3.3.1). Genes: SAMN05421813_10991 (A0A1G9S6I1)
  2-formamido-N(1)-(5-O-phospho-beta-D-ribosyl)acetamidine + ATP = 5-amino-1-(5-phospho-beta-D-ribosyl)imidazole + ADP + phosphate + H(+) [RHEA:23032]

Sub-pathway: 5-amino-1-(5-phospho-D-ribosyl)imidazole-4-carboxylate from 5-amino-1-(5-phospho-D-ribosyl)imidazole (N5-CAIR route)
Step 1 of 2: 5-(carboxyamino)imidazole ribonucleotide synthase (EC 6.3.4.18). Genes: purK (SAMN05421813_11678, A0A1G9UIV8)
  5-amino-1-(5-phospho-beta-D-ribosyl)imidazole + hydrogencarbonate + ATP = 5-carboxyamino-1-(5-phospho-D-ribosyl)imidazole + ADP + phosphate + 2 H(+) [RHEA:19317]
Step 2 of 2: 5-(carboxyamino)imidazole ribonucleotide mutase (EC 5.4.99.18). Genes: purE (SAMN05421813_11679, A0A1G9UHW3)
  5-carboxyamino-1-(5-phospho-D-ribosyl)imidazole + H(+) = 5-amino-1-(5-phospho-D-ribosyl)imidazole-4-carboxylate [RHEA:13193]

Sub-pathway: 5-amino-1-(5-phospho-D-ribosyl)imidazole-4-carboxamide from 5-amino-1-(5-phospho-D-ribosyl)imidazole-4-carboxylate
Step 1 of 2: phosphoribosylaminoimidazolesuccinocarboxamide synthase (EC 6.3.2.6). Genes: purC (SAMN05421813_12326, A0A1G9W1T6)
  5-amino-1-(5-phospho-D-ribosyl)imidazole-4-carboxylate + L-aspartate + ATP = (2S)-2-[5-amino-1-(5-phospho-beta-D-ribosyl)imidazole-4-carboxamido]succinate + ADP + phosphate + 2 H(+) [RHEA:22628]
Step 2 of 2: adenylosuccinate lyase (EC 4.3.2.2). Genes: SAMN05421813_1103 (A0A1G9SDN5)
  (2S)-2-[5-amino-1-(5-phospho-beta-D-ribosyl)imidazole-4-carboxamido]succinate = 5-amino-1-(5-phospho-beta-D-ribosyl)imidazole-4-carboxamide + fumarate [RHEA:23920]
  N(6)-(1,2-dicarboxyethyl)-AMP = fumarate + AMP [RHEA:16853]
